Organism: Vagococcus teuberi. Proteins placed by automatic annotation (unreviewed entries).

Sub-pathway: 5-phospho-alpha-D-ribose 1-diphosphate from D-ribose 5-phosphate (route I)
Step 1 of 1: ribose-phosphate diphosphokinase (EC 2.7.6.1). Genes: prs (BHY08_02075, A0A1J0A480)
  D-ribose 5-phosphate + ATP = 5-phospho-alpha-D-ribose 1-diphosphate + AMP + H(+) [RHEA:15609]

Not placed at a step:
Member: phosphopentomutase (EC 5.4.2.7). Genes: deoB (BHY08_00165, A0A1J0A8C2)
  2-deoxy-alpha-D-ribose 1-phosphate = 2-deoxy-D-ribose 5-phosphate [RHEA:27658]
  alpha-D-ribose 1-phosphate = D-ribose 5-phosphate [RHEA:18793]

Pathway: 5-phospho-alpha-D-ribose 1-diphosphate biosynthesis (metabolic intermediate biosynthesis) in Vagococcus teuberi.
